A KEGG organism pathway
Organism: Phocaeicola dorei HS1_L_1_B_010 (Prokaryotes > Bacteria > Bacteroidota > Phocaeicola)
Projected from a reference pathway through KEGG orthologs, so not all of it need apply to this organism.

[Reactions]
1D-myo-Inositol 3-phosphate => myo-Inositol. 1D-myo-Inositol 3-phosphate + H2O <=> myo-Inositol + Orthophosphate (R01187, EC 3.1.3.25). Catalysed by myo-inositol-1(or 4)-monophosphatase: EL88_09960.
Inositol 1-phosphate => myo-Inositol. Inositol 1-phosphate + H2O <=> myo-Inositol + Orthophosphate (R01185, EC 3.1.3.25). Catalysed by myo-inositol-1(or 4)-monophosphatase: EL88_09960.
Glycerone phosphate => D-Glyceraldehyde 3-phosphate. D-Glyceraldehyde 3-phosphate <=> Glycerone phosphate (R01015, EC 5.3.1.1). Catalysed by triosephosphate isomerase (TIM): EL88_21710.
myo-Inositol 4-phosphate => myo-Inositol. myo-Inositol 4-phosphate + H2O <=> myo-Inositol + Orthophosphate (R01186, EC 3.1.3.25). Catalysed by myo-inositol-1(or 4)-monophosphatase: EL88_09960.
D-Glucose 6-phosphate <=> 1D-myo-Inositol 3-phosphate (R07324, EC 5.5.1.4). Catalysed by myo-inositol-1-phosphate synthase: EL88_06025.

This pathway is Inositol phosphate metabolism - Phocaeicola dorei HS1_L_1_B_010.
KEGG pathway bdo00562
Class: Metabolism > Carbohydrate metabolism
